Organism: Micromonospora aurantiaca ATCC 27029, genome GCF_000145235.1 (Actinomycetota); 7 of 9 orthologous groups of one pathway present.

- FolE, GTP cyclohydrolase I (COG0302; EC 3.5.4.16): MICAU_RS29350 (WP_013288986.1, 205 aa)
  GTP + H2O = 7,8-dihydroneopterin 3'-triphosphate + formate + H(+)
- NIF3, GTP cyclohydrolase II (COG0327; EC 3.5.4.16): MICAU_RS23210 (WP_013287788.1, 290 aa)
  GTP + H2O = 7,8-dihydroneopterin 3'-triphosphate + formate + H(+)
- FolB, Dihydroneopterin aldolase (COG1539; EC 4.1.2.25): MICAU_RS29290 (WP_013288974.1, 119 aa)
  7,8-dihydroneopterin = 6-hydroxymethyl-7,8-dihydropterin + glycolaldehyde
- FolK, 7,8-dihydro-6-hydroxymethylpterin-pyrophosphokinase (COG0801; EC 2.7.6.3): MICAU_RS29285 (WP_013288973.1, 175 aa)
  6-hydroxymethyl-7,8-dihydropterin + ATP = (7,8-dihydropterin-6-yl)methyl diphosphate + AMP + H(+)
- FolP, Dihydropteroate synthase (COG0294; EC 2.5.1.15): MICAU_RS03265 (WP_013283859.1, 289 aa), MICAU_RS29295 (WP_041799376.1, 313 aa), MICAU_RS31795 (WP_013284968.1, 613 aa)
  (7,8-dihydropterin-6-yl)methyl diphosphate + 4-aminobenzoate = 7,8-dihydropteroate + diphosphate
- FolC, Folylpolyglutamate synthase/Dihydrofolate synthase (COG0285; EC 6.3.2.12;EC 6.3.2.17): MICAU_RS24430 (WP_013288026.1, 444 aa)
  7,8-dihydropteroate + L-glutamate + ATP = 7,8-dihydrofolate + ADP + phosphate + H(+); (6S)-5,6,7,8-tetrahydrofolyl-(gamma-L-Glu)(n) + L-glutamate + ATP = (6S)-5,6,7,8-tetrahydrofolyl-(gamma-L-Glu)(n+1) + ADP + phosphate + H(+)
- FolA, Dihydrofolate reductase (COG0262; EC 1.5.1.3): MICAU_RS00625 (WP_013283333.1, 203 aa), MICAU_RS09995 (WP_013285177.1, 192 aa), MICAU_RS10050 (WP_013285187.1, 204 aa), MICAU_RS13590 (WP_013285890.1, 193 aa), MICAU_RS16840 (WP_013286534.1, 213 aa), MICAU_RS20025 (WP_013287174.1, 187 aa), MICAU_RS21050 (WP_013287359.1, 186 aa), MICAU_RS23295 (WP_013287805.1, 191 aa), MICAU_RS26650 (WP_013288462.1, 187 aa)
  (6S)-5,6,7,8-tetrahydrofolate + NADP(+) = 7,8-dihydrofolate + NADPH + H(+)
Not found in this genome: FolE2 (COG1469), PhoA (COG1785)

Pathway or system: Folate biosynthesis.
